Glycolysis / Gluconeogenesis - Methanococcoides burtonii
KEGG pathway mbu00010
Organism: Methanococcoides burtonii (Prokaryotes > Archaea > Methanobacteriota > Methanococcoides)
The steps and any description are KEGG's general ones. This genome's genes are matched to them by orthology.
Class: Metabolism > Carbohydrate metabolism

Glycolysis is the process of converting glucose into pyruvate and generating small amounts of ATP (energy) and NADH (reducing power). It is a central pathway that produces important precursor metabolites: six-carbon compounds of glucose-6P and fructose-6P and three-carbon compounds of glycerone-P, glyceraldehyde-3P, glycerate-3P, phosphoenolpyruvate, and pyruvate. Acetyl-CoA, another important precursor metabolite, is produced by oxidative decarboxylation of pyruvate. When the enzyme genes of this pathway are examined in completely sequenced genomes, the reaction steps of three-carbon compounds from glycerone-P to pyruvate form a conserved core module, which is found in almost all organisms and which sometimes contains operon structures in bacterial genomes. Gluconeogenesis is a synthesis pathway of glucose from noncarbohydrate precursors. It is essentially a reversal of glycolysis with minor variations of alternative paths.

Glycolysis (Embden-Meyerhof pathway), glucose => pyruvate (module M00001, complete in this genome):
1) alpha-D-Glucose => alpha-D-Glucose 6-phosphate. alpha-D-Glucose + ADP <=> alpha-D-Glucose 6-phosphate + AMP (R09085, EC 2.7.1.147). Catalysed by ADP-dependent phosphofructokinase/glucokinase: Mbur_1338, Mbur_1339.
2) alpha-D-Glucose 6-phosphate <=> D-Fructose 6-phosphate (R13199, EC 5.3.1.9). Catalysed by glucose-6-phosphate isomerase, archaeal: Mbur_1503.
3) D-Fructose 6-phosphate => D-Fructose 1,6-bisphosphate. ADP + D-Fructose 6-phosphate <=> AMP + D-Fructose 1,6-bisphosphate (R05805, EC 2.7.1.146). Catalysed by ADP-dependent phosphofructokinase/glucokinase: Mbur_1338, Mbur_1339.
4) D-Fructose 1,6-bisphosphate <=> Glycerone phosphate + D-Glyceraldehyde 3-phosphate (R01068, EC 4.1.2.13). Catalysed by fructose-bisphosphate aldolase, class II: Mbur_1969; fructose-bisphosphate aldolase / 2-amino-3,7-dideoxy-D-threo-hept-6-ulosonate synthase: Mbur_0917, Mbur_2001.
5) Glycerone phosphate <=> D-Glyceraldehyde 3-phosphate. D-Glyceraldehyde 3-phosphate <=> Glycerone phosphate (R01015, EC 5.3.1.1). Catalysed by triosephosphate isomerase (TIM): Mbur_1995.
6) D-Glyceraldehyde 3-phosphate <=> 3-Phospho-D-glyceroyl phosphate. D-Glyceraldehyde 3-phosphate + Orthophosphate + NAD+ <=> 3-Phospho-D-glyceroyl phosphate + NADH + H+ (R01061, EC 1.2.1.59). Catalysed by glyceraldehyde-3-phosphate dehydrogenase (NAD(P)+) (phosphorylating): Mbur_0851. Alternatively: D-Glyceraldehyde 3-phosphate + Orthophosphate + NADP+ <=> 3-Phospho-D-glyceroyl phosphate + NADPH + H+ (R01063, EC 1.2.1.59). Catalysed by glyceraldehyde-3-phosphate dehydrogenase (NAD(P)+) (phosphorylating): Mbur_0851.
7) 3-Phospho-D-glyceroyl phosphate <=> 3-Phospho-D-glycerate. ATP + 3-Phospho-D-glycerate <=> ADP + 3-Phospho-D-glyceroyl phosphate (R01512, EC 2.7.2.3). Catalysed by phosphoglycerate kinase: Mbur_1345.
8) 3-Phospho-D-glycerate <=> 2-Phospho-D-glycerate. 2-Phospho-D-glycerate <=> 3-Phospho-D-glycerate (R01518, EC 5.4.2.12). Catalysed by 2,3-bisphosphoglycerate-independent phosphoglycerate mutase: Mbur_1914; 2,3-bisphosphoglycerate-independent phosphoglycerate mutase: Mbur_1982.
9) 2-Phospho-D-glycerate <=> Phosphoenolpyruvate. 2-Phospho-D-glycerate <=> Phosphoenolpyruvate + H2O (R00658, EC 4.2.1.11). Catalysed by enolase 1/2/3: Mbur_1687.
10) Phosphoenolpyruvate => Pyruvate. ATP + Pyruvate <=> ADP + Phosphoenolpyruvate (R00200, EC 2.7.1.40). Catalysed by pyruvate kinase: Mbur_0469.

Further reactions:
  D-Fructose 1,6-bisphosphate => D-Fructose 6-phosphate. D-Fructose 1,6-bisphosphate + H2O <=> D-Fructose 6-phosphate + Orthophosphate (R00762, EC 3.1.3.11). Catalysed by fructose-1,6-bisphosphatase II: Mbur_1354.
  Pyruvate <=> Acetyl-CoA. 2 Reduced ferredoxin + Acetyl-CoA + CO2 + 2 H+ <=> 2 Oxidized ferredoxin + Pyruvate + CoA (R01196, EC 1.2.7.1, 1.2.7.11). Catalysed by pyruvate ferredoxin oxidoreductase alpha subunit: porA (Mbur_2157); pyruvate ferredoxin oxidoreductase beta subunit: Mbur_2158; pyruvate ferredoxin oxidoreductase delta subunit: Mbur_2156; pyruvate ferredoxin oxidoreductase gamma subunit: Mbur_2155; 2-oxoglutarate/2-oxoacid ferredoxin oxidoreductase subunit alpha: Mbur_0890; 2-oxoglutarate/2-oxoacid ferredoxin oxidoreductase subunit beta: Mbur_0889.
  beta-D-Glucose <=> beta-D-Glucose 6-phosphate. beta-D-Glucose + ADP <=> beta-D-Glucose 6-phosphate + AMP (R09086, EC 2.7.1.147). Catalysed by ADP-dependent phosphofructokinase/glucokinase: Mbur_1338, Mbur_1339.
  alpha-D-Glucose 6-phosphate <=> beta-D-Glucose 6-phosphate (R02739, EC 5.3.1.9). Catalysed by glucose-6-phosphate isomerase, archaeal: Mbur_1503.
  alpha-D-Glucose 6-phosphate <=> beta-D-Fructose 6-phosphate (R02740, EC 5.3.1.9). Catalysed by glucose-6-phosphate isomerase, archaeal: Mbur_1503.
  Pyruvate <=> Phosphoenolpyruvate. ATP + Pyruvate + H2O <=> AMP + Phosphoenolpyruvate + Orthophosphate (R00199, EC 2.7.9.2). Catalysed by pyruvate, water dikinase: Mbur_0799.
  Pyruvate <=> Phosphoenolpyruvate. ATP + Pyruvate + Orthophosphate <=> AMP + Phosphoenolpyruvate + Diphosphate (R00206, EC 2.7.9.1). Catalysed by pyruvate, orthophosphate dikinase: Mbur_0966.
  Acetyl-CoA => Acetate. ATP + Acetate + CoA <=> ADP + Acetyl-CoA + Orthophosphate (R00229, EC 6.2.1.13). Catalysed by acetate---CoA ligase (ADP-forming): Mbur_1347.
  Acetate => Acetyl-CoA. ATP + Acetate + CoA <=> AMP + Diphosphate + Acetyl-CoA (R00235, EC 6.2.1.1). Catalysed by acetyl-CoA synthetase: Mbur_0608, Mbur_0999, Mbur_1137.
  D-Glucose 1-phosphate <=> alpha-D-Glucose 6-phosphate (R00959, EC 5.4.2.2). Catalysed by phosphomannomutase / phosphoglucomutase: Mbur_2115.

Compounds on the reference map, across all species:
Pyruvate; Acetyl-CoA; D-Glucose; Acetate; Oxaloacetate; Thiamin diphosphate; Phosphoenolpyruvate; Acetaldehyde; D-Fructose 6-phosphate; D-Glucose 1-phosphate; Glycerone phosphate; D-Glyceraldehyde 3-phosphate; (S)-Lactate; 3-Phospho-D-glycerate; beta-D-Glucose; 3-Phospho-D-glyceroyl phosphate; alpha-D-Glucose; D-Fructose 1,6-bisphosphate; Ethanol; 2-Phospho-D-glycerate; alpha-D-Glucose 6-phosphate; 2,3-Bisphospho-D-glycerate; beta-D-Glucose 6-phosphate; Salicin; 2-(alpha-Hydroxyethyl)thiamine diphosphate; Arbutin; Arbutin 6-phosphate; Salicin 6-phosphate; Enzyme N6-(lipoyl)lysine; Enzyme N6-(dihydrolipoyl)lysine; [Dihydrolipoyllysine-residue acetyltransferase] S-acetyldihydrolipoyllysine

Modules complete in this genome:
  Glycolysis, core module involving three-carbon compounds (M00002)
  Glycolysis (Embden-Meyerhof pathway), glucose => pyruvate (M00001)
  Pyruvate oxidation, pyruvate => acetyl-CoA (M00307)

Related pathways:
  Citrate cycle (TCA cycle); Pentose phosphate pathway; Starch and sucrose metabolism; Pyruvate metabolism; Propanoate metabolism; Carbon fixation by Calvin cycle
